Oxidative Phosphorylation in Capnocytophaga cynodegmi DSM 19736 E6447
Subsystem of EMBL GEMs Capnocytophaga cynodegmi DSM 19736 E6447, a genome-scale metabolic model of Capnocytophaga cynodegmi DSM 19736 E6447. It holds 3 reactions and 5 genes.
The model file names no subsystems; reactions are grouped by the subsystem or pathway that their identifiers have in BiGG, VMH, KEGG or MetaCyc, so a group may be only a fragment of its pathway.

1. Calcium transport via ABC system (CA2abc), EC 3.6.3.8
   ATP [cytosol] + H2O [cytosol] + Calcium [extracellular space] => ADP [cytosol] + Calcium [cytosol] + H+ [cytosol] + Phosphate [cytosol]
   Genes: WP_018280272.1

2. Dimethyl sulfoxide reductase (Demethylmenaquinol 8) (DMSOR2e)
   2-Demethylmenaquinol 8 [cytosol] + Dimethyl sulfoxide [extracellular space] => 2-Demethylmenaquinone 8 [cytosol] + Dimethyl sulfide [extracellular space] + H2O [extracellular space]

3. Thioredoxin reductase (NADPH) (TRDR), EC 1.8.1.9
   H+ + NADPH + Oxidized thioredoxin => NADP+ + Reduced thioredoxin  (cytosol)
   Genes: WP_018278304.1 or CGC48_RS08200 or WP_018279254.1 or (trxA and WP_018278304.1)

Genes: WP_018280272.1, WP_018278304.1, CGC48_RS08200, WP_018279254.1, trxA